phaeogem Laminaria digitata MALE, a genome-scale metabolic model of Laminaria digitata: subsystems with one or two reactions (part 7 of 24)

- L-aspartate + 2-oxoglutarate <-> oxaloacetate + L-glutamate in the cytosol. L-Aspartate:2-oxoglutarate aminotransferase, encoded by (L_digitata_M_contig5866_1_1) or (L_digitata_M_contig26813_1_1 and L_digitata_M_contig85099_1_1 and L_digitata_M_contig51544_2_1) or (L_digitata_M_contig58203_2_1) or (L_digitata_M_contig39728_1_1 and L_digitata_M_contig87295_1_1) or (L_digitata_M_contig54879_1_1) or (L_digitata_M_contig102142_1_1 and L_digitata_M_contig26813_1_1 and L_digitata_M_contig85099_1_1 and L_digitata_M_contig51544_2_1) or (L_digitata_M_contig54879_1_1 and L_digitata_M_contig39728_1_1 and L_digitata_M_contig87295_1_1) or (L_digitata_M_contig18297_1_2) or (L_digitata_M_contig105859_1_1) or (L_digitata_M_contig59946_1_1) or (L_digitata_M_contig75078_1_1 and L_digitata_M_contig98306_1_1 and L_digitata_M_contig111982_2_1 and L_digitata_M_contig41324_1_1) or (L_digitata_M_contig148605_1_1 and L_digitata_M_contig102789_1_1) or (L_digitata_M_contig107343_1_1) or (L_digitata_M_contig85689_1_1) or (L_digitata_M_contig126890_1_1).
Subsystem: L-glutamate degradation II

- L-aspartate + 2-oxoglutarate <-> oxaloacetate + L-glutamate in the cytosol. L-Aspartate:2-oxoglutarate aminotransferase, encoded by (L_digitata_M_contig5866_1_1) or (L_digitata_M_contig26813_1_1 and L_digitata_M_contig85099_1_1 and L_digitata_M_contig51544_2_1) or (L_digitata_M_contig58203_2_1) or (L_digitata_M_contig39728_1_1 and L_digitata_M_contig87295_1_1) or (L_digitata_M_contig54879_1_1) or (L_digitata_M_contig102142_1_1 and L_digitata_M_contig26813_1_1 and L_digitata_M_contig85099_1_1 and L_digitata_M_contig51544_2_1) or (L_digitata_M_contig54879_1_1 and L_digitata_M_contig39728_1_1 and L_digitata_M_contig87295_1_1) or (L_digitata_M_contig18297_1_2) or (L_digitata_M_contig105859_1_1) or (L_digitata_M_contig59946_1_1) or (L_digitata_M_contig75078_1_1 and L_digitata_M_contig98306_1_1 and L_digitata_M_contig111982_2_1 and L_digitata_M_contig41324_1_1) or (L_digitata_M_contig148605_1_1 and L_digitata_M_contig102789_1_1) or (L_digitata_M_contig107343_1_1) or (L_digitata_M_contig85689_1_1) or (L_digitata_M_contig126890_1_1).
Subsystem: L-aspartate degradation I

- L-aspartate + 2-oxoglutarate <-> oxaloacetate + L-glutamate in the cytosol. L-Aspartate:2-oxoglutarate aminotransferase, encoded by (L_digitata_M_contig5866_1_1) or (L_digitata_M_contig26813_1_1 and L_digitata_M_contig85099_1_1 and L_digitata_M_contig51544_2_1) or (L_digitata_M_contig58203_2_1) or (L_digitata_M_contig39728_1_1 and L_digitata_M_contig87295_1_1) or (L_digitata_M_contig54879_1_1) or (L_digitata_M_contig102142_1_1 and L_digitata_M_contig26813_1_1 and L_digitata_M_contig85099_1_1 and L_digitata_M_contig51544_2_1) or (L_digitata_M_contig54879_1_1 and L_digitata_M_contig39728_1_1 and L_digitata_M_contig87295_1_1) or (L_digitata_M_contig18297_1_2) or (L_digitata_M_contig105859_1_1) or (L_digitata_M_contig59946_1_1) or (L_digitata_M_contig75078_1_1 and L_digitata_M_contig98306_1_1 and L_digitata_M_contig111982_2_1 and L_digitata_M_contig41324_1_1) or (L_digitata_M_contig148605_1_1 and L_digitata_M_contig102789_1_1) or (L_digitata_M_contig107343_1_1) or (L_digitata_M_contig85689_1_1) or (L_digitata_M_contig126890_1_1).
Subsystem: L-aspartate biosynthesis

- L-aspartate + 2-oxoglutarate <-> oxaloacetate + L-glutamate in the cytosol. L-Aspartate:2-oxoglutarate aminotransferase, encoded by (L_digitata_M_contig5866_1_1) or (L_digitata_M_contig26813_1_1 and L_digitata_M_contig85099_1_1 and L_digitata_M_contig51544_2_1) or (L_digitata_M_contig58203_2_1) or (L_digitata_M_contig39728_1_1 and L_digitata_M_contig87295_1_1) or (L_digitata_M_contig54879_1_1) or (L_digitata_M_contig102142_1_1 and L_digitata_M_contig26813_1_1 and L_digitata_M_contig85099_1_1 and L_digitata_M_contig51544_2_1) or (L_digitata_M_contig54879_1_1 and L_digitata_M_contig39728_1_1 and L_digitata_M_contig87295_1_1) or (L_digitata_M_contig18297_1_2) or (L_digitata_M_contig105859_1_1) or (L_digitata_M_contig59946_1_1) or (L_digitata_M_contig75078_1_1 and L_digitata_M_contig98306_1_1 and L_digitata_M_contig111982_2_1 and L_digitata_M_contig41324_1_1) or (L_digitata_M_contig148605_1_1 and L_digitata_M_contig102789_1_1) or (L_digitata_M_contig107343_1_1) or (L_digitata_M_contig85689_1_1) or (L_digitata_M_contig126890_1_1).
- (S)-malate + NAD+ <-> oxaloacetate + NADH + H+ in the cytosol. (S)-malate:NAD+ oxidoreductase, encoded by (L_digitata_M_contig9072_1_2) or (L_digitata_M_contig923_1_1) or (L_digitata_M_contig644_1_1) or (L_digitata_M_contig39083_1_2) or (L_digitata_M_contig923_1_1 and L_digitata_M_contig9072_1_2) or (L_digitata_M_contig154811_1_1) or (L_digitata_M_contig62323_1_1) or (L_digitata_M_contig53769_2_1 and L_digitata_M_contig124582_1_1) or (L_digitata_M_contig14977_1_5) or (L_digitata_M_contig138865_1_1 and L_digitata_M_contig74371_1_1).
Subsystem: L-aspartate degradation II

- L-asparagine + H2O -> L-aspartate + ammonium in the cytosol. L-Asparagine amidohydrolase, encoded by (L_digitata_M_contig51199_1_1 and L_digitata_M_contig56973_1_1 and L_digitata_M_contig40232_1_1) or (L_digitata_M_contig56973_1_1 and L_digitata_M_contig51199_1_1) or (L_digitata_M_contig3637_4_1) or (L_digitata_M_contig40232_1_1).
Subsystem: superpathway of L-aspartate and L-asparagine biosynthesis

- L-asparagine + H2O -> L-aspartate + ammonium in the cytosol. L-Asparagine amidohydrolase, encoded by (L_digitata_M_contig51199_1_1 and L_digitata_M_contig56973_1_1 and L_digitata_M_contig40232_1_1) or (L_digitata_M_contig56973_1_1 and L_digitata_M_contig51199_1_1) or (L_digitata_M_contig3637_4_1) or (L_digitata_M_contig40232_1_1).
Subsystem: L-asparagine degradation I

- L-aspartate 4-semialdehyde + phosphate + NADP+ <-> L-aspartyl-4-phosphate + NADPH + H+ in the cytosol. L-Aspartate-4-semialdehyde:NADP+ oxidoreductase (phosphorylating), encoded by (L_digitata_M_contig51649_1_1 and L_digitata_M_contig106350_2_1) or (L_digitata_M_contig130357_1_1) or (L_digitata_M_contig138856_1_1) or (L_digitata_M_contig147183_1_1).
- L-aspartate + ATP -> L-aspartyl-4-phosphate + ADP in the cytosol. ATP:L-aspartate 4-phosphotransferase, encoded by (L_digitata_M_contig59969_1_1 and L_digitata_M_contig97217_1_1) or (L_digitata_M_contig11798_2_1 and L_digitata_M_contig56858_1_1) or (L_digitata_M_contig64876_1_1 and L_digitata_M_contig59969_1_1 and L_digitata_M_contig97217_1_1) or (L_digitata_M_contig16060_1_1) or (L_digitata_M_contig56858_1_1) or (L_digitata_M_contig14932_2_1) or (L_digitata_M_contig66024_1_1) or (L_digitata_M_contig64876_1_1) or (L_digitata_M_contig11798_2_1) or (L_digitata_M_contig26428_2_1) or (L_digitata_M_contig122669_1_1) or (L_digitata_M_contig142590_1_1) or (L_digitata_M_contig150892_1_1).
Subsystem: grixazone biosynthesis

- L-aspartate 4-semialdehyde + phosphate + NADP+ <-> L-aspartyl-4-phosphate + NADPH + H+ in the cytosol. L-Aspartate-4-semialdehyde:NADP+ oxidoreductase (phosphorylating), encoded by (L_digitata_M_contig51649_1_1 and L_digitata_M_contig106350_2_1) or (L_digitata_M_contig130357_1_1) or (L_digitata_M_contig138856_1_1) or (L_digitata_M_contig147183_1_1).
- L-aspartate + ATP -> L-aspartyl-4-phosphate + ADP in the cytosol. ATP:L-aspartate 4-phosphotransferase, encoded by (L_digitata_M_contig59969_1_1 and L_digitata_M_contig97217_1_1) or (L_digitata_M_contig11798_2_1 and L_digitata_M_contig56858_1_1) or (L_digitata_M_contig64876_1_1 and L_digitata_M_contig59969_1_1 and L_digitata_M_contig97217_1_1) or (L_digitata_M_contig16060_1_1) or (L_digitata_M_contig56858_1_1) or (L_digitata_M_contig14932_2_1) or (L_digitata_M_contig66024_1_1) or (L_digitata_M_contig64876_1_1) or (L_digitata_M_contig11798_2_1) or (L_digitata_M_contig26428_2_1) or (L_digitata_M_contig122669_1_1) or (L_digitata_M_contig142590_1_1) or (L_digitata_M_contig150892_1_1).
Subsystem: cremeomycin biosynthesis

- L-aspartate 4-semialdehyde + phosphate + NADP+ <-> L-aspartyl-4-phosphate + NADPH + H+ in the cytosol. L-Aspartate-4-semialdehyde:NADP+ oxidoreductase (phosphorylating), encoded by (L_digitata_M_contig51649_1_1 and L_digitata_M_contig106350_2_1) or (L_digitata_M_contig130357_1_1) or (L_digitata_M_contig138856_1_1) or (L_digitata_M_contig147183_1_1).
- L-aspartate + ATP -> L-aspartyl-4-phosphate + ADP in the cytosol. ATP:L-aspartate 4-phosphotransferase, encoded by (L_digitata_M_contig59969_1_1 and L_digitata_M_contig97217_1_1) or (L_digitata_M_contig11798_2_1 and L_digitata_M_contig56858_1_1) or (L_digitata_M_contig64876_1_1 and L_digitata_M_contig59969_1_1 and L_digitata_M_contig97217_1_1) or (L_digitata_M_contig16060_1_1) or (L_digitata_M_contig56858_1_1) or (L_digitata_M_contig14932_2_1) or (L_digitata_M_contig66024_1_1) or (L_digitata_M_contig64876_1_1) or (L_digitata_M_contig11798_2_1) or (L_digitata_M_contig26428_2_1) or (L_digitata_M_contig122669_1_1) or (L_digitata_M_contig142590_1_1) or (L_digitata_M_contig150892_1_1).
Subsystem: L-methionine biosynthesis IV

- L-aspartate 4-semialdehyde + phosphate + NADP+ <-> L-aspartyl-4-phosphate + NADPH + H+ in the cytosol. L-Aspartate-4-semialdehyde:NADP+ oxidoreductase (phosphorylating), encoded by (L_digitata_M_contig51649_1_1 and L_digitata_M_contig106350_2_1) or (L_digitata_M_contig130357_1_1) or (L_digitata_M_contig138856_1_1) or (L_digitata_M_contig147183_1_1).
- L-aspartate + ATP -> L-aspartyl-4-phosphate + ADP in the cytosol. ATP:L-aspartate 4-phosphotransferase, encoded by (L_digitata_M_contig59969_1_1 and L_digitata_M_contig97217_1_1) or (L_digitata_M_contig11798_2_1 and L_digitata_M_contig56858_1_1) or (L_digitata_M_contig64876_1_1 and L_digitata_M_contig59969_1_1 and L_digitata_M_contig97217_1_1) or (L_digitata_M_contig16060_1_1) or (L_digitata_M_contig56858_1_1) or (L_digitata_M_contig14932_2_1) or (L_digitata_M_contig66024_1_1) or (L_digitata_M_contig64876_1_1) or (L_digitata_M_contig11798_2_1) or (L_digitata_M_contig26428_2_1) or (L_digitata_M_contig122669_1_1) or (L_digitata_M_contig142590_1_1) or (L_digitata_M_contig150892_1_1).
Subsystem: platensimycin biosynthesis

- citrate + CoA + ATP -> oxaloacetate + acetyl-CoA + phosphate + ADP in the cytosol. ATP:citrate oxaloacetate-lyase ((pro-3S)-CH2COO- ->acetyl-CoA), encoded by (L_digitata_M_contig17383_3_1 and L_digitata_M_contig17383_1_1) or (L_digitata_M_contig3193_3_1 and L_digitata_M_contig17383_3_1 and L_digitata_M_contig17383_1_1) or (L_digitata_M_contig3193_3_1) or (L_digitata_M_contig17383_1_1) or (L_digitata_M_contig17383_3_1).
Subsystem: acetyl-CoA biosynthesis III (from citrate)

- ATP [cytosol] + H2O [cytosol] + 3 H+ [cytosol] <-> ADP [cytosol] + phosphate [cytosol] + 4 H+ [extracellular]. proton-transporting ATP synthase activity, rotational mechanism, encoded by (L_digitata_M_contig98618_1_1) or (L_digitata_M_contig36876_1_1) or (L_digitata_M_contig49839_1_1 and L_digitata_M_contig120236_1_1) or (L_digitata_M_contig31985_1_1) or (L_digitata_M_contig97996_1_1) or (L_digitata_M_contig137034_1_1 and L_digitata_M_contig151492_1_1 and L_digitata_M_contig13805_1_1 and L_digitata_M_contig26260_2_1) or (L_digitata_M_contig788_1_1) or (L_digitata_M_contig95093_1_1) or (L_digitata_M_contig29741_1_2) or (L_digitata_M_contig24331_1_3 and L_digitata_M_contig39727_1_1 and L_digitata_M_contig39727_2_1) or (L_digitata_M_contig6750_2_1 and L_digitata_M_contig31985_1_1) or (L_digitata_M_contig24331_1_3) or (L_digitata_M_contig39727_1_1 and L_digitata_M_contig39727_2_1) or (L_digitata_M_contig67155_1_1) or (L_digitata_M_contig98618_1_1 and L_digitata_M_contig29741_1_2) or (L_digitata_M_contig109970_1_1) or (L_digitata_M_contig2488_4_1) or (L_digitata_M_contig7393_1_1) or (L_digitata_M_contig34827_5_1 and L_digitata_M_contig143654_1_1) or (L_digitata_M_contig76790_1_1 and L_digitata_M_contig74880_1_1 and L_digitata_M_contig75725_1_1) or (L_digitata_M_contig78556_1_1 and L_digitata_M_contig147383_1_1) or (L_digitata_M_contig152241_2_1) or (L_digitata_M_contig79371_1_1 and L_digitata_M_contig24017_2_1) or (L_digitata_M_contig137034_1_1 and L_digitata_M_contig151492_1_1) or (L_digitata_M_contig123542_1_1 and L_digitata_M_contig154387_1_1) or (L_digitata_M_contig78556_1_1 and L_digitata_M_contig48480_1_1 and L_digitata_M_contig34827_5_1 and L_digitata_M_contig147383_1_1 and L_digitata_M_contig143654_1_1) or (L_digitata_M_contig13805_1_1) or (L_digitata_M_contig137034_1_1 and L_digitata_M_contig151492_1_1 and L_digitata_M_contig26260_2_1) or (L_digitata_M_contig151492_1_1 and L_digitata_M_contig137034_1_1 and L_digitata_M_contig120236_1_1 and L_digitata_M_contig13805_1_1 and L_digitata_M_contig49839_1_1 and L_digitata_M_contig26260_2_1) or (L_digitata_M_contig71934_3_1) or (L_digitata_M_contig87046_1_1) or (L_digitata_M_contig154387_1_1) or (L_digitata_M_contig82358_2_1) or (L_digitata_M_contig76790_2_1 and L_digitata_M_contig145655_1_1) or (L_digitata_M_contig6769_2_1) or (L_digitata_M_contig152241_1_1) or (L_digitata_M_contig110899_1_1 and L_digitata_M_contig73812_2_1 and L_digitata_M_contig21524_1_1) or (L_digitata_M_contig82358_1_1 and L_digitata_M_contig147383_2_1) or (L_digitata_M_contig26260_1_1) or (L_digitata_M_contig128474_1_1).
Subsystem: ATP biosynthesis

- betaine aldehyde + NAD+ + H2O <-> 2 H+ + glycine betaine + NADH in the cytosol. p-cumic alcohol:NAD+ oxidoreductase, encoded by (L_digitata_M_contig77276_1_1 and L_digitata_M_contig2259_1_1) or (L_digitata_M_contig21192_3_1) or (L_digitata_M_contig76394_1_1) or (L_digitata_M_contig2259_1_1) or (L_digitata_M_contig77276_1_1 and L_digitata_M_contig2259_1_1 and L_digitata_M_contig76394_1_1 and L_digitata_M_contig90547_1_1) or (L_digitata_M_contig124733_1_1) or (L_digitata_M_contig74908_2_1) or (L_digitata_M_contig90547_1_1) or (L_digitata_M_contig77276_1_1 and L_digitata_M_contig2259_1_1 and L_digitata_M_contig76394_1_1) or (L_digitata_M_contig43815_3_1).
Subsystem: glycine betaine biosynthesis II (Gram-positive bacteria)

- betaine aldehyde hydrate <-> betaine aldehyde + H2O in the cytosol. RXN-6268, no gene assigned.
- betaine aldehyde + NAD+ + H2O <-> 2 H+ + glycine betaine + NADH in the cytosol. p-cumic alcohol:NAD+ oxidoreductase, encoded by (L_digitata_M_contig77276_1_1 and L_digitata_M_contig2259_1_1) or (L_digitata_M_contig21192_3_1) or (L_digitata_M_contig76394_1_1) or (L_digitata_M_contig2259_1_1) or (L_digitata_M_contig77276_1_1 and L_digitata_M_contig2259_1_1 and L_digitata_M_contig76394_1_1 and L_digitata_M_contig90547_1_1) or (L_digitata_M_contig124733_1_1) or (L_digitata_M_contig74908_2_1) or (L_digitata_M_contig90547_1_1) or (L_digitata_M_contig77276_1_1 and L_digitata_M_contig2259_1_1 and L_digitata_M_contig76394_1_1) or (L_digitata_M_contig43815_3_1).
Subsystem: choline degradation IV

- choline + an oxidized electron carrier <-> betaine aldehyde + a reduced two electron carrier in the cytosol. Choline dehydrogenase, encoded by (L_digitata_M_contig89746_1_1 and L_digitata_M_contig136330_1_1 and L_digitata_M_contig100506_1_1 and L_digitata_M_contig104970_1_1 and L_digitata_M_contig82587_1_1 and L_digitata_M_contig90222_2_1) or (L_digitata_M_contig5386_2_1 and L_digitata_M_contig22314_1_1 and L_digitata_M_contig6881_3_1) or (L_digitata_M_contig4300_3_1) or (L_digitata_M_contig21192_3_1 and L_digitata_M_contig22314_1_1 and L_digitata_M_contig5386_1_1 and L_digitata_M_contig5386_2_1 and L_digitata_M_contig5386_5_1 and L_digitata_M_contig48814_1_1 and L_digitata_M_contig6881_3_1 and L_digitata_M_contig129599_1_1) or (L_digitata_M_contig145270_1_1 and L_digitata_M_contig143144_1_1 and L_digitata_M_contig68454_1_1 and L_digitata_M_contig109900_1_1) or (L_digitata_M_contig132441_1_1) or (L_digitata_M_contig112832_1_1) or (L_digitata_M_contig97938_1_1) or (L_digitata_M_contig33076_1_1) or (L_digitata_M_contig145577_1_1) or (L_digitata_M_contig78961_2_1) or (L_digitata_M_contig122173_1_1) or (L_digitata_M_contig109719_1_1) or (L_digitata_M_contig2611_1_1).
- betaine aldehyde + NAD+ + H2O <-> 2 H+ + glycine betaine + NADH in the cytosol. p-cumic alcohol:NAD+ oxidoreductase, encoded by (L_digitata_M_contig77276_1_1 and L_digitata_M_contig2259_1_1) or (L_digitata_M_contig21192_3_1) or (L_digitata_M_contig76394_1_1) or (L_digitata_M_contig2259_1_1) or (L_digitata_M_contig77276_1_1 and L_digitata_M_contig2259_1_1 and L_digitata_M_contig76394_1_1 and L_digitata_M_contig90547_1_1) or (L_digitata_M_contig124733_1_1) or (L_digitata_M_contig74908_2_1) or (L_digitata_M_contig90547_1_1) or (L_digitata_M_contig77276_1_1 and L_digitata_M_contig2259_1_1 and L_digitata_M_contig76394_1_1) or (L_digitata_M_contig43815_3_1).
Subsystem: choline degradation I

- choline + an oxidized electron carrier <-> betaine aldehyde + a reduced two electron carrier in the cytosol. Choline dehydrogenase, encoded by (L_digitata_M_contig89746_1_1 and L_digitata_M_contig136330_1_1 and L_digitata_M_contig100506_1_1 and L_digitata_M_contig104970_1_1 and L_digitata_M_contig82587_1_1 and L_digitata_M_contig90222_2_1) or (L_digitata_M_contig5386_2_1 and L_digitata_M_contig22314_1_1 and L_digitata_M_contig6881_3_1) or (L_digitata_M_contig4300_3_1) or (L_digitata_M_contig21192_3_1 and L_digitata_M_contig22314_1_1 and L_digitata_M_contig5386_1_1 and L_digitata_M_contig5386_2_1 and L_digitata_M_contig5386_5_1 and L_digitata_M_contig48814_1_1 and L_digitata_M_contig6881_3_1 and L_digitata_M_contig129599_1_1) or (L_digitata_M_contig145270_1_1 and L_digitata_M_contig143144_1_1 and L_digitata_M_contig68454_1_1 and L_digitata_M_contig109900_1_1) or (L_digitata_M_contig132441_1_1) or (L_digitata_M_contig112832_1_1) or (L_digitata_M_contig97938_1_1) or (L_digitata_M_contig33076_1_1) or (L_digitata_M_contig145577_1_1) or (L_digitata_M_contig78961_2_1) or (L_digitata_M_contig122173_1_1) or (L_digitata_M_contig109719_1_1) or (L_digitata_M_contig2611_1_1).
- betaine aldehyde + NAD+ + H2O <-> 2 H+ + glycine betaine + NADH in the cytosol. p-cumic alcohol:NAD+ oxidoreductase, encoded by (L_digitata_M_contig77276_1_1 and L_digitata_M_contig2259_1_1) or (L_digitata_M_contig21192_3_1) or (L_digitata_M_contig76394_1_1) or (L_digitata_M_contig2259_1_1) or (L_digitata_M_contig77276_1_1 and L_digitata_M_contig2259_1_1 and L_digitata_M_contig76394_1_1 and L_digitata_M_contig90547_1_1) or (L_digitata_M_contig124733_1_1) or (L_digitata_M_contig74908_2_1) or (L_digitata_M_contig90547_1_1) or (L_digitata_M_contig77276_1_1 and L_digitata_M_contig2259_1_1 and L_digitata_M_contig76394_1_1) or (L_digitata_M_contig43815_3_1).
Subsystem: glycine betaine biosynthesis I (Gram-negative bacteria)

- H+ + barbiturate + H2O -> ureidomalonate in the cytosol. Barbiturate amidohydrolase, encoded by L_digitata_M_contig83530_2_1.
Subsystem: uracil degradation II (oxidative)

- benzoate + CoA + ATP -> benzoyl-CoA + diphosphate + AMP in the cytosol. Benzoate:CoA ligase (AMP-forming), encoded by (L_digitata_M_contig91162_1_1 and L_digitata_M_contig148179_1_1 and L_digitata_M_contig56930_1_1) or (L_digitata_M_contig59129_1_1) or (L_digitata_M_contig111038_1_1).
Subsystem: benzoate degradation II (aerobic and anaerobic)

- benzoate + CoA + ATP -> benzoyl-CoA + diphosphate + AMP in the cytosol. Benzoate:CoA ligase (AMP-forming), encoded by (L_digitata_M_contig91162_1_1 and L_digitata_M_contig148179_1_1 and L_digitata_M_contig56930_1_1) or (L_digitata_M_contig59129_1_1) or (L_digitata_M_contig111038_1_1).
- benzoyl-CoA + benzyl alcohol -> CoA + benzylbenzoate in the cytosol. benzoyl-CoA:benzyl alcohol O-benzoyltransferase, encoded by L_digitata_M_contig7669_2_1.
Subsystem: salicortin biosynthesis

- benzoate + CoA + ATP -> benzoyl-CoA + diphosphate + AMP in the cytosol. Benzoate:CoA ligase (AMP-forming), encoded by (L_digitata_M_contig91162_1_1 and L_digitata_M_contig148179_1_1 and L_digitata_M_contig56930_1_1) or (L_digitata_M_contig59129_1_1) or (L_digitata_M_contig111038_1_1).
Subsystem: tetrahydroxyxanthone biosynthesis (from benzoate)

- benzoate + CoA + ATP -> benzoyl-CoA + diphosphate + AMP in the cytosol. Benzoate:CoA ligase (AMP-forming), encoded by (L_digitata_M_contig91162_1_1 and L_digitata_M_contig148179_1_1 and L_digitata_M_contig56930_1_1) or (L_digitata_M_contig59129_1_1) or (L_digitata_M_contig111038_1_1).
- benzoyl-CoA + benzyl alcohol -> CoA + benzylbenzoate in the cytosol. benzoyl-CoA:benzyl alcohol O-benzoyltransferase, encoded by L_digitata_M_contig7669_2_1.
Subsystem: benzoate biosynthesis I (CoA-dependent, beta-oxidative)

- benzoate + CoA + ATP -> benzoyl-CoA + diphosphate + AMP in the cytosol. Benzoate:CoA ligase (AMP-forming), encoded by (L_digitata_M_contig91162_1_1 and L_digitata_M_contig148179_1_1 and L_digitata_M_contig56930_1_1) or (L_digitata_M_contig59129_1_1) or (L_digitata_M_contig111038_1_1).
Subsystem: anaerobic aromatic compound degradation (Thauera aromatica)

- benzoate + NADH + H+ + dioxygen -> 3,5-cyclohexadiene-1,2-diol-1-carboxylate + NAD+ in the cytosol. benzoate 1,2-dioxygenase, encoded by L_digitata_M_contig97508_1_1.
Subsystem: benzoate degradation I (aerobic)

- phenylglyoxylate + H+ -> CO2 + benzaldehyde in the cytosol. benzoylformate carboxy-lyase, encoded by (L_digitata_M_contig94653_2_1) or (L_digitata_M_contig120712_1_1) or (L_digitata_M_contig90897_1_1) or (L_digitata_M_contig128880_1_1).
Subsystem: D-phenylglycine degradation

- (S)-mandelate + an oxidized electron carrier -> phenylglyoxylate + a reduced two electron carrier in the cytosol. (S)-2-hydroxy-2-phenylacetate:acceptor 2-oxidoreductase, encoded by (L_digitata_M_contig113975_1_1) or (L_digitata_M_contig109194_1_1) or (L_digitata_M_contig65444_3_1).
- phenylglyoxylate + H+ -> CO2 + benzaldehyde in the cytosol. benzoylformate carboxy-lyase, encoded by (L_digitata_M_contig94653_2_1) or (L_digitata_M_contig120712_1_1) or (L_digitata_M_contig90897_1_1) or (L_digitata_M_contig128880_1_1).
Subsystem: mandelate degradation I

- β-D-glucopyranose 1-phosphate <-> β-D-glucose 6-phosphate in the cytosol. beta-D-Glucose 1-phosphate 1,6-phosphomutase, encoded by L_digitata_M_contig73540_2_1.
Subsystem: kojibiose degradation

- β-D-glucopyranose 1-phosphate <-> β-D-glucose 6-phosphate in the cytosol. beta-D-Glucose 1-phosphate 1,6-phosphomutase, encoded by L_digitata_M_contig73540_2_1.
- D-glucopyranose + ATP -> D-glucopyranose 6-phosphate + ADP + H+ in the cytosol. hexokinase, encoded by (L_digitata_M_contig131474_1_1 and L_digitata_M_contig90783_1_1 and L_digitata_M_contig33496_1_1 and L_digitata_M_contig148396_1_1) or (L_digitata_M_contig23390_1_1) or (L_digitata_M_contig33496_1_1) or (L_digitata_M_contig70517_1_1) or (L_digitata_M_contig24150_1_1) or (L_digitata_M_contig74651_2_1 and L_digitata_M_contig23180_1_1) or (L_digitata_M_contig3802_3_1) or (L_digitata_M_contig74651_2_1) or (L_digitata_M_contig131474_1_1 and L_digitata_M_contig90783_1_1 and L_digitata_M_contig148396_1_1) or (L_digitata_M_contig151560_1_1) or (L_digitata_M_contig131474_1_1) or (L_digitata_M_contig23180_1_1).
Subsystem: trehalose degradation IV

- β-D-glucopyranose 1-phosphate <-> β-D-glucose 6-phosphate in the cytosol. beta-D-Glucose 1-phosphate 1,6-phosphomutase, encoded by L_digitata_M_contig73540_2_1.
Subsystem: maltose degradation

- β-D-glucopyranose 1-phosphate <-> β-D-glucose 6-phosphate in the cytosol. beta-D-Glucose 1-phosphate 1,6-phosphomutase, encoded by L_digitata_M_contig73540_2_1.
Subsystem: trehalose degradation III

- H2O + 5,6-dihydrouracil <-> H+ + 3-ureidopropanoate in the cytosol. 5,6-Dihydrouracil amidohydrolase, encoded by (L_digitata_M_contig10714_3_1 and L_digitata_M_contig20167_3_1) or (L_digitata_M_contig93672_1_1) or (L_digitata_M_contig10714_3_1) or (L_digitata_M_contig83042_1_1 and L_digitata_M_contig143869_1_1 and L_digitata_M_contig127263_1_1 and L_digitata_M_contig93672_1_1) or (L_digitata_M_contig151464_1_1) or (L_digitata_M_contig87209_2_1).
- 3-ureidopropanoate + H2O + 2 H+ -> β-alanine + ammonium + CO2 in the cytosol. N-Carbamoyl-beta-alanine amidohydrolase, encoded by (L_digitata_M_contig112073_1_1) or (L_digitata_M_contig85787_1_1).
Subsystem: uracil degradation I (reductive)

- L-isoleucine + 2-oxoglutarate <-> L-glutamate + (3S)-3-methyl-2-oxopentanoate in the cytosol. L-Isoleucine:2-oxoglutarate aminotransferase, encoded by (L_digitata_M_contig4683_8_1) or (L_digitata_M_contig46566_1_1) or (L_digitata_M_contig32144_1_1) or (L_digitata_M_contig36930_1_2) or (L_digitata_M_contig151505_1_1 and L_digitata_M_contig79275_1_1) or (L_digitata_M_contig32144_1_1 and L_digitata_M_contig26650_1_1 and L_digitata_M_contig46566_1_1) or (L_digitata_M_contig43883_1_1) or (L_digitata_M_contig26650_1_1 and L_digitata_M_contig46566_1_1) or (L_digitata_M_contig142538_1_1 and L_digitata_M_contig118356_2_1) or (L_digitata_M_contig142203_1_1) or (L_digitata_M_contig36930_1_2 and L_digitata_M_contig43883_1_1) or (L_digitata_M_contig150739_1_1) or (L_digitata_M_contig29830_1_1 and L_digitata_M_contig52855_1_1 and L_digitata_M_contig118356_2_1 and L_digitata_M_contig142538_1_1 and L_digitata_M_contig14592_6_1 and L_digitata_M_contig14592_8_1 and L_digitata_M_contig151505_1_1 and L_digitata_M_contig93414_1_1 and L_digitata_M_contig79275_1_1 and L_digitata_M_contig58701_3_1 and L_digitata_M_contig142203_1_1) or (L_digitata_M_contig42654_2_1 and L_digitata_M_contig73958_2_1) or (L_digitata_M_contig14592_6_1) or (L_digitata_M_contig142538_1_1) or (L_digitata_M_contig87425_1_1).
- CoA + (3S)-3-methyl-2-oxopentanoate + 2 an oxidized ferredoxin [iron-sulfur] cluster <-> CO2 + (2S)-2-methylbutanoyl-CoA + 2 a reduced ferredoxin [iron-sulfur] cluster + H+ in the cytosol. RXN-19503, encoded by L_digitata_M_contig108926_1_1.
Subsystem: PWY-8184

- L-isoleucine + 2-oxoglutarate <-> L-glutamate + (3S)-3-methyl-2-oxopentanoate in the cytosol. L-Isoleucine:2-oxoglutarate aminotransferase, encoded by (L_digitata_M_contig4683_8_1) or (L_digitata_M_contig46566_1_1) or (L_digitata_M_contig32144_1_1) or (L_digitata_M_contig36930_1_2) or (L_digitata_M_contig151505_1_1 and L_digitata_M_contig79275_1_1) or (L_digitata_M_contig32144_1_1 and L_digitata_M_contig26650_1_1 and L_digitata_M_contig46566_1_1) or (L_digitata_M_contig43883_1_1) or (L_digitata_M_contig26650_1_1 and L_digitata_M_contig46566_1_1) or (L_digitata_M_contig142538_1_1 and L_digitata_M_contig118356_2_1) or (L_digitata_M_contig142203_1_1) or (L_digitata_M_contig36930_1_2 and L_digitata_M_contig43883_1_1) or (L_digitata_M_contig150739_1_1) or (L_digitata_M_contig29830_1_1 and L_digitata_M_contig52855_1_1 and L_digitata_M_contig118356_2_1 and L_digitata_M_contig142538_1_1 and L_digitata_M_contig14592_6_1 and L_digitata_M_contig14592_8_1 and L_digitata_M_contig151505_1_1 and L_digitata_M_contig93414_1_1 and L_digitata_M_contig79275_1_1 and L_digitata_M_contig58701_3_1 and L_digitata_M_contig142203_1_1) or (L_digitata_M_contig42654_2_1 and L_digitata_M_contig73958_2_1) or (L_digitata_M_contig14592_6_1) or (L_digitata_M_contig142538_1_1) or (L_digitata_M_contig87425_1_1).
Subsystem: L-isoleucine degradation II

- L-isoleucine + 2-oxoglutarate <-> L-glutamate + (3S)-3-methyl-2-oxopentanoate in the cytosol. L-Isoleucine:2-oxoglutarate aminotransferase, encoded by (L_digitata_M_contig4683_8_1) or (L_digitata_M_contig46566_1_1) or (L_digitata_M_contig32144_1_1) or (L_digitata_M_contig36930_1_2) or (L_digitata_M_contig151505_1_1 and L_digitata_M_contig79275_1_1) or (L_digitata_M_contig32144_1_1 and L_digitata_M_contig26650_1_1 and L_digitata_M_contig46566_1_1) or (L_digitata_M_contig43883_1_1) or (L_digitata_M_contig26650_1_1 and L_digitata_M_contig46566_1_1) or (L_digitata_M_contig142538_1_1 and L_digitata_M_contig118356_2_1) or (L_digitata_M_contig142203_1_1) or (L_digitata_M_contig36930_1_2 and L_digitata_M_contig43883_1_1) or (L_digitata_M_contig150739_1_1) or (L_digitata_M_contig29830_1_1 and L_digitata_M_contig52855_1_1 and L_digitata_M_contig118356_2_1 and L_digitata_M_contig142538_1_1 and L_digitata_M_contig14592_6_1 and L_digitata_M_contig14592_8_1 and L_digitata_M_contig151505_1_1 and L_digitata_M_contig93414_1_1 and L_digitata_M_contig79275_1_1 and L_digitata_M_contig58701_3_1 and L_digitata_M_contig142203_1_1) or (L_digitata_M_contig42654_2_1 and L_digitata_M_contig73958_2_1) or (L_digitata_M_contig14592_6_1) or (L_digitata_M_contig142538_1_1) or (L_digitata_M_contig87425_1_1).
Subsystem: anteiso-branched-chain fatty acid biosynthesis

- L-leucine + 2-oxoglutarate <-> L-glutamate + 4-methyl-2-oxopentanoate in the cytosol. L-Leucine:2-oxoglutarate aminotransferase, encoded by (L_digitata_M_contig32144_1_1) or (L_digitata_M_contig4683_8_1) or (L_digitata_M_contig43883_1_1) or (L_digitata_M_contig46566_1_1) or (L_digitata_M_contig36930_1_2) or (L_digitata_M_contig151505_1_1 and L_digitata_M_contig79275_1_1) or (L_digitata_M_contig32144_1_1 and L_digitata_M_contig26650_1_1 and L_digitata_M_contig46566_1_1) or (L_digitata_M_contig26650_1_1 and L_digitata_M_contig46566_1_1) or (L_digitata_M_contig142538_1_1 and L_digitata_M_contig118356_2_1) or (L_digitata_M_contig142203_1_1) or (L_digitata_M_contig36930_1_2 and L_digitata_M_contig43883_1_1) or (L_digitata_M_contig150739_1_1) or (L_digitata_M_contig29830_1_1 and L_digitata_M_contig52855_1_1 and L_digitata_M_contig118356_2_1 and L_digitata_M_contig142538_1_1 and L_digitata_M_contig14592_6_1 and L_digitata_M_contig14592_8_1 and L_digitata_M_contig151505_1_1 and L_digitata_M_contig93414_1_1 and L_digitata_M_contig79275_1_1 and L_digitata_M_contig58701_3_1 and L_digitata_M_contig142203_1_1) or (L_digitata_M_contig42654_2_1 and L_digitata_M_contig73958_2_1) or (L_digitata_M_contig14592_6_1) or (L_digitata_M_contig142538_1_1) or (L_digitata_M_contig87425_1_1).
- 4-methyl-2-oxopentanoate + CoA + 2 an oxidized ferredoxin [iron-sulfur] cluster <-> 3-methylbutanoyl-CoA + 2 a reduced ferredoxin [iron-sulfur] cluster + H+ + CO2 in the cytosol. RXN-19534, encoded by L_digitata_M_contig108926_1_1.
Subsystem: L-leucine degradation V (oxidative Stickland reaction)

- L-leucine + 2-oxoglutarate <-> L-glutamate + 4-methyl-2-oxopentanoate in the cytosol. L-Leucine:2-oxoglutarate aminotransferase, encoded by (L_digitata_M_contig32144_1_1) or (L_digitata_M_contig4683_8_1) or (L_digitata_M_contig43883_1_1) or (L_digitata_M_contig46566_1_1) or (L_digitata_M_contig36930_1_2) or (L_digitata_M_contig151505_1_1 and L_digitata_M_contig79275_1_1) or (L_digitata_M_contig32144_1_1 and L_digitata_M_contig26650_1_1 and L_digitata_M_contig46566_1_1) or (L_digitata_M_contig26650_1_1 and L_digitata_M_contig46566_1_1) or (L_digitata_M_contig142538_1_1 and L_digitata_M_contig118356_2_1) or (L_digitata_M_contig142203_1_1) or (L_digitata_M_contig36930_1_2 and L_digitata_M_contig43883_1_1) or (L_digitata_M_contig150739_1_1) or (L_digitata_M_contig29830_1_1 and L_digitata_M_contig52855_1_1 and L_digitata_M_contig118356_2_1 and L_digitata_M_contig142538_1_1 and L_digitata_M_contig14592_6_1 and L_digitata_M_contig14592_8_1 and L_digitata_M_contig151505_1_1 and L_digitata_M_contig93414_1_1 and L_digitata_M_contig79275_1_1 and L_digitata_M_contig58701_3_1 and L_digitata_M_contig142203_1_1) or (L_digitata_M_contig42654_2_1 and L_digitata_M_contig73958_2_1) or (L_digitata_M_contig14592_6_1) or (L_digitata_M_contig142538_1_1) or (L_digitata_M_contig87425_1_1).
Subsystem: odd iso-branched-chain fatty acid biosynthesis

- L-leucine + 2-oxoglutarate <-> L-glutamate + 4-methyl-2-oxopentanoate in the cytosol. L-Leucine:2-oxoglutarate aminotransferase, encoded by (L_digitata_M_contig32144_1_1) or (L_digitata_M_contig4683_8_1) or (L_digitata_M_contig43883_1_1) or (L_digitata_M_contig46566_1_1) or (L_digitata_M_contig36930_1_2) or (L_digitata_M_contig151505_1_1 and L_digitata_M_contig79275_1_1) or (L_digitata_M_contig32144_1_1 and L_digitata_M_contig26650_1_1 and L_digitata_M_contig46566_1_1) or (L_digitata_M_contig26650_1_1 and L_digitata_M_contig46566_1_1) or (L_digitata_M_contig142538_1_1 and L_digitata_M_contig118356_2_1) or (L_digitata_M_contig142203_1_1) or (L_digitata_M_contig36930_1_2 and L_digitata_M_contig43883_1_1) or (L_digitata_M_contig150739_1_1) or (L_digitata_M_contig29830_1_1 and L_digitata_M_contig52855_1_1 and L_digitata_M_contig118356_2_1 and L_digitata_M_contig142538_1_1 and L_digitata_M_contig14592_6_1 and L_digitata_M_contig14592_8_1 and L_digitata_M_contig151505_1_1 and L_digitata_M_contig93414_1_1 and L_digitata_M_contig79275_1_1 and L_digitata_M_contig58701_3_1 and L_digitata_M_contig142203_1_1) or (L_digitata_M_contig42654_2_1 and L_digitata_M_contig73958_2_1) or (L_digitata_M_contig14592_6_1) or (L_digitata_M_contig142538_1_1) or (L_digitata_M_contig87425_1_1).
Subsystem: L-leucine degradation III

- L-leucine + 2-oxoglutarate <-> L-glutamate + 4-methyl-2-oxopentanoate in the cytosol. L-Leucine:2-oxoglutarate aminotransferase, encoded by (L_digitata_M_contig32144_1_1) or (L_digitata_M_contig4683_8_1) or (L_digitata_M_contig43883_1_1) or (L_digitata_M_contig46566_1_1) or (L_digitata_M_contig36930_1_2) or (L_digitata_M_contig151505_1_1 and L_digitata_M_contig79275_1_1) or (L_digitata_M_contig32144_1_1 and L_digitata_M_contig26650_1_1 and L_digitata_M_contig46566_1_1) or (L_digitata_M_contig26650_1_1 and L_digitata_M_contig46566_1_1) or (L_digitata_M_contig142538_1_1 and L_digitata_M_contig118356_2_1) or (L_digitata_M_contig142203_1_1) or (L_digitata_M_contig36930_1_2 and L_digitata_M_contig43883_1_1) or (L_digitata_M_contig150739_1_1) or (L_digitata_M_contig29830_1_1 and L_digitata_M_contig52855_1_1 and L_digitata_M_contig118356_2_1 and L_digitata_M_contig142538_1_1 and L_digitata_M_contig14592_6_1 and L_digitata_M_contig14592_8_1 and L_digitata_M_contig151505_1_1 and L_digitata_M_contig93414_1_1 and L_digitata_M_contig79275_1_1 and L_digitata_M_contig58701_3_1 and L_digitata_M_contig142203_1_1) or (L_digitata_M_contig42654_2_1 and L_digitata_M_contig73958_2_1) or (L_digitata_M_contig14592_6_1) or (L_digitata_M_contig142538_1_1) or (L_digitata_M_contig87425_1_1).
- (R)-2-hydroxy-4-methylpentanoate + 4-methylpentanoyl-CoA -> 4-methylpentanoate + (R)-2-hydroxy-4-methylpentanoyl-CoA in the cytosol. RXN-16246, encoded by L_digitata_M_contig80674_1_1.
Subsystem: L-leucine degradation IV (Stickland reaction)

- L-valine + 2-oxoglutarate <-> L-glutamate + 3-methyl-2-oxobutanoate in the cytosol. L-Valine:2-oxoglutarate aminotransferase, encoded by (L_digitata_M_contig4683_8_1) or (L_digitata_M_contig32144_1_1 and L_digitata_M_contig26650_1_1 and L_digitata_M_contig46566_1_1) or (L_digitata_M_contig32144_1_1) or (L_digitata_M_contig43883_1_1) or (L_digitata_M_contig26650_1_1 and L_digitata_M_contig46566_1_1) or (L_digitata_M_contig36930_1_2) or (L_digitata_M_contig142538_1_1 and L_digitata_M_contig118356_2_1) or (L_digitata_M_contig142203_1_1) or (L_digitata_M_contig36930_1_2 and L_digitata_M_contig43883_1_1) or (L_digitata_M_contig150739_1_1) or (L_digitata_M_contig29830_1_1 and L_digitata_M_contig52855_1_1 and L_digitata_M_contig118356_2_1 and L_digitata_M_contig142538_1_1 and L_digitata_M_contig14592_6_1 and L_digitata_M_contig14592_8_1 and L_digitata_M_contig151505_1_1 and L_digitata_M_contig93414_1_1 and L_digitata_M_contig79275_1_1 and L_digitata_M_contig58701_3_1 and L_digitata_M_contig142203_1_1) or (L_digitata_M_contig42654_2_1 and L_digitata_M_contig73958_2_1) or (L_digitata_M_contig14592_6_1) or (L_digitata_M_contig151505_1_1 and L_digitata_M_contig79275_1_1) or (L_digitata_M_contig142538_1_1) or (L_digitata_M_contig46566_1_1) or (L_digitata_M_contig87425_1_1).
Subsystem: L-valine degradation II

- L-valine + 2-oxoglutarate <-> L-glutamate + 3-methyl-2-oxobutanoate in the cytosol. L-Valine:2-oxoglutarate aminotransferase, encoded by (L_digitata_M_contig4683_8_1) or (L_digitata_M_contig32144_1_1 and L_digitata_M_contig26650_1_1 and L_digitata_M_contig46566_1_1) or (L_digitata_M_contig32144_1_1) or (L_digitata_M_contig43883_1_1) or (L_digitata_M_contig26650_1_1 and L_digitata_M_contig46566_1_1) or (L_digitata_M_contig36930_1_2) or (L_digitata_M_contig142538_1_1 and L_digitata_M_contig118356_2_1) or (L_digitata_M_contig142203_1_1) or (L_digitata_M_contig36930_1_2 and L_digitata_M_contig43883_1_1) or (L_digitata_M_contig150739_1_1) or (L_digitata_M_contig29830_1_1 and L_digitata_M_contig52855_1_1 and L_digitata_M_contig118356_2_1 and L_digitata_M_contig142538_1_1 and L_digitata_M_contig14592_6_1 and L_digitata_M_contig14592_8_1 and L_digitata_M_contig151505_1_1 and L_digitata_M_contig93414_1_1 and L_digitata_M_contig79275_1_1 and L_digitata_M_contig58701_3_1 and L_digitata_M_contig142203_1_1) or (L_digitata_M_contig42654_2_1 and L_digitata_M_contig73958_2_1) or (L_digitata_M_contig14592_6_1) or (L_digitata_M_contig151505_1_1 and L_digitata_M_contig79275_1_1) or (L_digitata_M_contig142538_1_1) or (L_digitata_M_contig46566_1_1) or (L_digitata_M_contig87425_1_1).
Subsystem: L-alanine biosynthesis I

- L-valine + 2-oxoglutarate <-> L-glutamate + 3-methyl-2-oxobutanoate in the cytosol. L-Valine:2-oxoglutarate aminotransferase, encoded by (L_digitata_M_contig4683_8_1) or (L_digitata_M_contig32144_1_1 and L_digitata_M_contig26650_1_1 and L_digitata_M_contig46566_1_1) or (L_digitata_M_contig32144_1_1) or (L_digitata_M_contig43883_1_1) or (L_digitata_M_contig26650_1_1 and L_digitata_M_contig46566_1_1) or (L_digitata_M_contig36930_1_2) or (L_digitata_M_contig142538_1_1 and L_digitata_M_contig118356_2_1) or (L_digitata_M_contig142203_1_1) or (L_digitata_M_contig36930_1_2 and L_digitata_M_contig43883_1_1) or (L_digitata_M_contig150739_1_1) or (L_digitata_M_contig29830_1_1 and L_digitata_M_contig52855_1_1 and L_digitata_M_contig118356_2_1 and L_digitata_M_contig142538_1_1 and L_digitata_M_contig14592_6_1 and L_digitata_M_contig14592_8_1 and L_digitata_M_contig151505_1_1 and L_digitata_M_contig93414_1_1 and L_digitata_M_contig79275_1_1 and L_digitata_M_contig58701_3_1 and L_digitata_M_contig142203_1_1) or (L_digitata_M_contig42654_2_1 and L_digitata_M_contig73958_2_1) or (L_digitata_M_contig14592_6_1) or (L_digitata_M_contig151505_1_1 and L_digitata_M_contig79275_1_1) or (L_digitata_M_contig142538_1_1) or (L_digitata_M_contig46566_1_1) or (L_digitata_M_contig87425_1_1).
Subsystem: even iso-branched-chain fatty acid biosynthesis